One subsystem of Path2Models BMID000000142767, a genome-scale metabolic model of Burkholderia phenoliruptrix BR3459a: 26 reactions and 40 genes.
The model assigns no subsystems; reactions are grouped by the KEGG pathway of their KEGG reaction, so a group may be only a fragment of its pathway. Arrows are two-way because the pipeline did not curate directions.

1. oxalosuccinate carboxy-lyase (2-oxoglutarate-forming), EC 1.1.1.41, 1.1.1.42, 4.1.1.-
   H(+) + oxalatosuccinate(3-) ⇌ CO(2) + 2-oxoglutarate  (intracellular)
   Genes: BUPH_01121 or BUPH_03350

2. R00621, EC 1.2.4.2
   2 H(+) + 2-oxoglutarate + Thiamine diphosphate ⇌ CO(2) + 3-Carboxy-1-hydroxypropyl-ThPP  (intracellular)
   Genes: BUPH_00932 or BUPH_01906 or BUPH_01907 or BUPH_01908 or BUPH_02878

3. R03316, EC 1.2.4.2
   [Dihydrolipoyllysine-residue succinyltransferase] S-succinyldihydrolipoyllysine + Thiamine diphosphate ⇌ 3-Carboxy-1-hydroxypropyl-ThPP + Enzyme N6-(lipoyl)lysine  (intracellular)
   Genes: BUPH_00932 or BUPH_01906 or BUPH_01907 or BUPH_01908 or BUPH_02878

4. R03270, EC 1.2.4.1
   H(+) + [Dihydrolipoyllysine-residue acetyltransferase] S-acetyldihydrolipoyllysine + Thiamine diphosphate ⇌ 2-Hydroxyethyl-ThPP + Enzyme N6-(lipoyl)lysine  (intracellular)
   Genes: BUPH_02880 or BUPH_03910 or BUPH_04932 or BUPH_08496 or BUPH_01908 or BUPH_02878 or BUPH_02879 or BUPH_04934

5. pyruvate:thiamin diphosphate acetaldehydetransferase (decarboxylating), EC 1.2.4.1, 2.2.1.6, 4.1.1.1
   H(+) + H(+) + pyruvate + Thiamine diphosphate ⇌ CO(2) + 2-Hydroxyethyl-ThPP  (intracellular)
   Genes: BUPH_02880 or BUPH_03910 or BUPH_04932 or BUPH_08496 or BUPH_03829 or BUPH_04922 or BUPH_05173 or BUPH_05174 or BUPH_05229 or BUPH_05899 or BUPH_08256 or BUPH_08504 or BUPH_01908 or BUPH_02878 or BUPH_02879 or BUPH_04934

6. GTP:oxaloacetate carboxy-lyase (adding GTP;phosphoenolpyruvate-forming), EC 4.1.1.32
   H(+) + oxaloacetate + GTP ⇌ CO(2) + GDP(2-) + phosphoenolpyruvate  (intracellular)
   Genes: BUPH_03951 or BUPH_05369

7. ITP:oxaloacetate carboxy-lyase (adding ITP; phosphoenolpyruvate-forming), EC 4.1.1.32, 4.1.1.49
   H(+) + CO(2) + phosphoenolpyruvate + IDP ⇌ ITP(3-) + oxaloacetate  (intracellular)
   Genes: BUPH_03951 or BUPH_05369

8. Succinate:CoA ligase (IDP-forming), EC 6.2.1.4
   H(+) + phosphate + IDP + succinyl-CoA(5-) ⇌ CoA + succinate(2-) + ITP(3-)  (intracellular)
   Genes: BUPH_03466 or BUPH_03467

9. Succinate:CoA ligase (ADP-forming), EC 6.2.1.4, 6.2.1.5
   ADP + phosphate + succinyl-CoA(5-) ⇌ CoA + succinate(2-) + ATP  (intracellular)
   Genes: BUPH_03466 or BUPH_03467

10. Succinate:CoA ligase (GDP-forming), EC 6.2.1.4
   H(+) + CoA + succinate(2-) + GTP ⇌ GDP(2-) + phosphate + succinyl-CoA(5-)  (intracellular)
   Genes: BUPH_03466 or BUPH_03467

11. succinyl-CoA:enzyme N6-(dihydrolipoyl)lysine S-succinyltransferase, EC 2.3.1.61
   dihydrolipoylprotein + succinyl-CoA(5-) ⇌ CoA + [Dihydrolipoyllysine-residue succinyltransferase] S-succinyldihydrolipoyllysine  (intracellular)
   Genes: BUPH_01907 or BUPH_00932 or BUPH_01906 or BUPH_01908 or BUPH_02878

12. 2-oxoglutarate:ferredoxin oxidoreductase (decarboxylating), EC 1.2.7.3
   2 H(+) + CO(2) + 2 reduced ferredoxin + succinyl-CoA(5-) ⇌ CoA + 2 oxidized ferredoxin + 2-oxoglutarate  (intracellular)
   Genes: BUPH_00932 or BUPH_01906 or BUPH_01907 or BUPH_01908 or BUPH_02878

13. Isocitrate:NAD+ oxidoreductase (decarboxylating), EC 1.1.1.286, 1.1.1.41
   NAD(+) + isocitrate(3-) ⇌ NADH(2-) + CO(2) + 2-oxoglutarate  (intracellular)
   Genes: BUPH_01121 or BUPH_03350

14. pyruvate:ferredoxin 2-oxidoreductase (CoA-acetylating), EC 1.2.7.-, 1.2.7.1
   H(+) + CO(2) + reduced ferredoxin + acetyl-CoA(4-) ⇌ CoA + oxidized ferredoxin + pyruvate  (intracellular)
   Genes: BUPH_01908 or BUPH_02878 or BUPH_02879 or BUPH_02880 or BUPH_03910 or BUPH_04932 or BUPH_04934 or BUPH_08496

15. Pyruvate:carbon-dioxide ligase (ADP-forming), EC 6.4.1.1
   pyruvate + ATP + bicarbonate ⇌ H(+) + oxaloacetate + ADP + phosphate  (intracellular)
   Genes: BUPH_08182

16. acetyl-CoA:oxaloacetate C-acetyltransferase (thioester-hydrolysing), EC 2.3.3.1, 2.3.3.3, 4.1.3.7
   H2O + acetyl-CoA(4-) + oxaloacetate ⇌ H(+) + CoA + citrate  (intracellular)
   Genes: BUPH_01460 or BUPH_03364 or BUPH_01452

17. citrate hydro-lyase (cis-aconitate-forming), EC 4.2.1.3, 4.2.1.4
   H2O + cis-aconitate(3-) ⇌ citrate  (intracellular)
   Genes: BUPH_01447 or BUPH_04494 or BUPH_05923

18. acetyl-CoA:oxaloacetate C-acetyltransferase [(pro-S)-carboxymethyl-forming, ADP-phosphorylating], EC 2.3.3.8, 4.1.3.6
   CoA + citrate + ATP ⇌ acetyl-CoA(4-) + oxaloacetate + ADP + phosphate  (intracellular)
   Genes: BUPH_01460 or BUPH_03364 or BUPH_01452

19. acetyl-CoA:enzyme N6-(dihydrolipoyl)lysine S-acetyltransferase, EC 2.3.1.12
   dihydrolipoylprotein + acetyl-CoA(4-) ⇌ CoA + [Dihydrolipoyllysine-residue acetyltransferase] S-acetyldihydrolipoyllysine  (intracellular)
   Genes: BUPH_02879 or BUPH_04934 or BUPH_01908 or BUPH_02878 or BUPH_02880 or BUPH_03910 or BUPH_04932 or BUPH_08496

20. (S)-malate:NAD+ oxidoreductase, EC 1.1.1.299, 1.1.1.37, 1.1.1.38
   H(+) + NADH(2-) + oxaloacetate ⇌ NAD(+) + (S)-malate  (intracellular)
   Genes: BUPH_01453

21. (S)-malate hydro-lyase (fumarate-forming), EC 4.2.1.2
   H2O + fumarate(2-) ⇌ (S)-malate  (intracellular)
   Genes: BUPH_01682 or BUPH_03156

22. enzyme N6-(dihydrolipoyl)lysine:NAD+ oxidoreductase, EC 1.8.1.4
   H(+) + NADH(2-) + Enzyme N6-(lipoyl)lysine ⇌ dihydrolipoylprotein + NAD(+)  (intracellular)
   Genes: BUPH_01908 or BUPH_02878 or BUPH_00932 or BUPH_01906 or BUPH_01907 or BUPH_02879 or BUPH_02880 or BUPH_03910 or BUPH_04932 or BUPH_04934 or BUPH_08496

23. ATP:oxaloacetate carboxy-lyase (transphosphorylating;phosphoenolpyruvate-forming), EC 4.1.1.49
   CO(2) + ADP + phosphoenolpyruvate ⇌ ATP + oxaloacetate  (intracellular)
   Genes: BUPH_03951 or BUPH_05369

24. Succinate:ubiquinone oxidoreductase, EC 1.3.5.1
   succinate(2-) + Ubiquinone ⇌ Ubiquinol + fumarate(2-)  (intracellular)
   Genes: BUPH_01455 or BUPH_01456 or BUPH_06764 or BUPH_06765 or BUPH_06768

25. Isocitrate:NADP+ oxidoreductase, EC 1.1.1.42
   H(+) + oxalatosuccinate(3-) + NADPH ⇌ NADP(+) + isocitrate(3-)  (intracellular)
   Genes: BUPH_01121 or BUPH_03350

26. isocitrate hydro-lyase (cis-aconitate-forming), EC 4.2.1.3
   H2O + cis-aconitate(3-) ⇌ isocitrate(3-)  (intracellular)
   Genes: BUPH_01447 or BUPH_04494 or BUPH_05923

Genes: BUPH_02880, BUPH_03910, BUPH_04932, BUPH_08496, BUPH_03829, BUPH_04922, BUPH_05173, BUPH_05174, BUPH_05229, BUPH_05899, BUPH_08256, BUPH_08504, BUPH_01908, BUPH_02878, BUPH_02879, BUPH_04934, BUPH_00932, BUPH_01906, BUPH_01907, BUPH_03951, BUPH_05369, BUPH_03466, BUPH_03467, BUPH_01121, BUPH_03350, BUPH_01682, BUPH_03156, BUPH_01447, BUPH_04494, BUPH_05923, BUPH_01460, BUPH_03364, BUPH_01452, BUPH_01453, BUPH_08182, BUPH_01455, BUPH_01456, BUPH_06764, BUPH_06765, BUPH_06768

Subsystem: Citrate cycle (TCA cycle)